# Solute transport > primary active transport > V-type ATPase complex > peripheral V1 subcomplex > subunit G

Organism: Chenopodium quinoa
Source: MapMan bin assignment (PLAZA 5.0)

Genes assigned to this bin (2):
- AUR62022187
- AUR62031892

Identifier: 24.1.1.2.7
Parent bin: Solute transport > primary active transport > V-type ATPase complex > peripheral V1 subcomplex
